A KEGG organism pathway
Organism: Polypterus senegalus (gray bichir) (Eukaryotes > Animals > Fishes > other Actinopterygii)
Derived from the reference map by orthology, which does not show that the pathway is active here.

## Reactions
  2-Aminoethylphosphonate => CMP-2-aminoethylphosphonate. CTP + 2-Aminoethylphosphonate <=> Diphosphate + CMP-2-aminoethylphosphonate (R04247, EC 2.7.7.14). Catalysed by ethanolamine-phosphate cytidylyltransferase: pcyt2 (120517067).
  CMP-2-aminoethylphosphonate => Diacylglyceryl-2-aminoethylphosphonate. CMP-2-aminoethylphosphonate + 1,2-Diacyl-sn-glycerol <=> CMP + Diacylglyceryl-2-aminoethylphosphonate (R04920, EC 2.7.8.1). Catalysed by ethanolaminephosphotransferase: selenoi (120526635), 120530202; choline/ethanolamine phosphotransferase: cept1b (120525924).
  N-Trimethyl-2-aminoethylphosphonate => CMP-N-trimethyl-2-aminoethylphosphonate. CTP + N-Trimethyl-2-aminoethylphosphonate <=> Diphosphate + CMP-N-trimethyl-2-aminoethylphosphonate (R02590, EC 2.7.7.15). Catalysed by choline-phosphate cytidylyltransferase: pcyt1bb (120523901), 120536292.
  CMP-N-trimethyl-2-aminoethylphosphonate => Diacylglyceryl-N-trimethyl-2-aminoethylphosphonate. CMP-N-trimethyl-2-aminoethylphosphonate + 1,2-Diacyl-sn-glycerol <=> CMP + Diacylglyceryl-N-trimethyl-2-aminoethylphosphonate (R04922, EC 2.7.8.2). Catalysed by diacylglycerol cholinephosphotransferase: chpt1 (120534255); choline/ethanolamine phosphotransferase: cept1b.

This pathway is Phosphonate and phosphinate metabolism - Polypterus senegalus (gray bichir).
KEGG pathway psex00440
Class: Metabolism > Metabolism of other amino acids
